UMP biosynthesis via salvage pathway in Desulfoluna butyratoxydans

Class: Pyrimidine metabolism. Proteins placed by automatic annotation (unreviewed entries).

Sub-pathway: UMP from uracil
Step 1 of 1: uracil phosphoribosyltransferase (EC 2.4.2.9). Genes: upp (MSL71_23300, A0A4U8YLS5)
  UMP + diphosphate = 5-phospho-alpha-D-ribose 1-diphosphate + uracil [RHEA:13017]
